Organism: Paraurantiacibacter namhicola JCM 16345, genome GCF_001687545.1 (Alphaproteobacteria); 1 of 7 orthologous groups of one pathway present.

- DotG, Type IVB secretion/DNA transfer system protein DotG/IcmE, contains pentapeptide repeats (COG1357): A6F65_RS11930 (WP_067789199.1, 556 aa)
Not found in this genome: DotC (COG6034), DotD (COG6035), DotE (COG6036), DotF (COG6037), DotH (COG6038), DotN (COG6039)

Pathway or system: Type IVB secretion/DNA transfer system.
